Gluconeogenesis in Halomonas nitroreducens

Class: Carbohydrate biosynthesis. Proteins placed by automatic annotation (unreviewed entries).

Member: pyruvate, water dikinase (EC 2.7.9.2). Genes: EKG36_02595 (A0A3S0JYN1)
  pyruvate + ATP + H2O = phosphoenolpyruvate + AMP + phosphate + 2 H(+) [RHEA:11364]
Member: glucose-6-phosphate isomerase (EC 5.3.1.9). Genes: pgi (EKG36_15130, A0A3S0HNE0), pgi (EKG36_05355, A0A3S0JBI2)
  alpha-D-glucose 6-phosphate = beta-D-fructose 6-phosphate [RHEA:11816]
Member: triose-phosphate isomerase (EC 5.3.1.1). Genes: tpiA (EKG36_05210, A0A3S0JXR8)
  D-glyceraldehyde 3-phosphate = dihydroxyacetone phosphate [RHEA:18585]
Member: phosphoenolpyruvate carboxykinase (ATP) (EC 4.1.1.49). Genes: pckA (EKG36_01750, A0A431V954)
  oxaloacetate + ATP = phosphoenolpyruvate + ADP + CO2 [RHEA:18617]
